16S rRNA modification in Parasynechococcus marenigrum WH 8102

Genome GCF_000195975.1 (Cyanobacteriota); 8 of 16 orthologous groups present.

- RsmA, 16S rRNA A1518 and A1519 N6-dimethyltransferase RsmA/KsgA/DIM1 (COG0030; EC 2.1.1.182): TX72_RS05245 (WP_011127917.1, 302 aa)
- RsmB, 16S rRNA C967 or C1407 C5-methylase, RsmB/RsmF family (COG0144; EC 2.1.1.176): TX72_RS08460 (WP_011128541.1, 441 aa)
- RsmE, 16S rRNA U1498 N3-methylase RsmE (COG1385; EC 2.1.1.193): TX72_RS04870 (WP_011127843.1, 237 aa), TX72_RS05815 (WP_011128021.1, 242 aa)
- RsmG, 16S rRNA G527 N7-methylase RsmG (COG0357; EC 2.1.1.170): TX72_RS03055 (WP_042503069.1, 243 aa)
- RsmI, 16S rRNA C1402 (ribose-2'-O) methylase RsmI (COG0313; EC 2.1.1.198): TX72_RS09555 (WP_042503781.1, 285 aa)
- RimM, 16S rRNA maturation factor RimM (COG0806): TX72_RS00745 (WP_011127025.1, 177 aa)
- RsuA, 16S rRNA U516 or 23S rRNA U2605 pseudouridylate synthase RsuA (COG1187; EC 5.4.99.19): TX72_RS03350 (WP_173358485.1, 217 aa), TX72_RS04715 (WP_011127814.1, 250 aa)
- YbeY, 16S rRNA maturation RNase YbeY (COG0319): TX72_RS11675 (WP_011129166.1, 185 aa)
Not found in this genome: RsmC (COG2813), RsmD (COG0742), RmsH (COG0275), IMP4 (COG2136), Nop10 (COG2260), Tsr3 (COG2042), GAR1 (COG3277), RlmE (COG0293)
